Acetyl-CoA biosynthesis in Pseudoprimorskyibacter insulae

Class: Metabolic intermediate biosynthesis. Proteins placed by automatic annotation (unreviewed entries).

Sub-pathway: acetyl-CoA from acetate
Step 1 of 2: acetate kinase (EC 2.7.2.1). Genes: ackA (PRI8871_03728, A0A2R8B0U1)
  acetate + ATP = acetyl phosphate + ADP [RHEA:11352]
